# Lipid metabolism > sphingolipid biosynthesis > glycosylinositol phosphorylceramide (GIPC) biosynthesis > GIPC mannosyltransferase (GMT1)

Organism: Saccharum spontaneum
Source: MapMan bin assignment (PLAZA 5.0)

Genes assigned to this bin (3):
- Sspon.08G0001930-1A
- Sspon.08G0001930-2C
- Sspon.08G0001930-3D

Identifier: 5.4.14.3
Parent bin: Lipid metabolism > sphingolipid biosynthesis > glycosylinositol phosphorylceramide (GIPC) biosynthesis
